Glycolysis / Gluconeogenesis - Carettochelys insculpta (pitted-shelled turtle)
KEGG pathway ciz00010
Organism: Carettochelys insculpta (pitted-shelled turtle) (Eukaryotes > Animals > Reptiles > Testudines)
Derived from the reference map by orthology, which does not show that the pathway is active here.
Only part of this genome's gene assignments is listed here.
Class: Metabolism > Carbohydrate metabolism

Glycolysis (Embden-Meyerhof pathway), glucose => pyruvate (module M00001, complete in this genome):
1. alpha-D-Glucose => alpha-D-Glucose 6-phosphate. ATP + alpha-D-Glucose <=> ADP + alpha-D-Glucose 6-phosphate (R01786, EC 2.7.1.1, 2.7.1.2). Catalysed by hexokinase: HK2 (142004347), HK1 (142016088), 142016089, 142021236; glucokinase: GCK (142004275). Alternatively: alpha-D-Glucose + ADP <=> alpha-D-Glucose 6-phosphate + AMP (R09085, EC 2.7.1.147). Catalysed by ADP-dependent glucokinase: ADPGK (142019859).
2. alpha-D-Glucose 6-phosphate <=> D-Fructose 6-phosphate (R13199, EC 5.3.1.9). Catalysed by glucose-6-phosphate isomerase: GPI (142020904).
3. D-Fructose 6-phosphate => D-Fructose 1,6-bisphosphate. ATP + D-Fructose 6-phosphate <=> ADP + D-Fructose 1,6-bisphosphate (R00756, EC 2.7.1.11). Catalysed by 6-phosphofructokinase 1: PFKM (142002944), PFKP (142008099), PFKL (142018613).
4. D-Fructose 1,6-bisphosphate <=> Glycerone phosphate + D-Glyceraldehyde 3-phosphate (R01068, EC 4.1.2.13). Catalysed by fructose-bisphosphate aldolase, class I: ALDOB (142013363), ALDOC (142023204).
5. Glycerone phosphate <=> D-Glyceraldehyde 3-phosphate. D-Glyceraldehyde 3-phosphate <=> Glycerone phosphate (R01015, EC 5.3.1.1). Catalysed by triosephosphate isomerase (TIM): TPI1 (142017039).
6. D-Glyceraldehyde 3-phosphate <=> 3-Phospho-D-glyceroyl phosphate. D-Glyceraldehyde 3-phosphate + Orthophosphate + NAD+ <=> 3-Phospho-D-glyceroyl phosphate + NADH + H+ (R01061, EC 1.2.1.12). Catalysed by glyceraldehyde 3-phosphate dehydrogenase (phosphorylating): GAPDH (142016879); glyceraldehyde-3-phosphate dehydrogenase (phosphorylating), spermatogenic: 142003571.
7. 3-Phospho-D-glyceroyl phosphate <=> 3-Phospho-D-glycerate. ATP + 3-Phospho-D-glycerate <=> ADP + 3-Phospho-D-glyceroyl phosphate (R01512, EC 2.7.2.3). Catalysed by phosphoglycerate kinase: PGK1 (142019998).
8. 3-Phospho-D-glycerate <=> 2-Phospho-D-glycerate. 2-Phospho-D-glycerate <=> 3-Phospho-D-glycerate (R01518, EC 5.4.2.11). Catalysed by 2,3-bisphosphoglycerate-dependent phosphoglycerate mutase: PGAM2 (142004199), PGAM1 (142015637); bisphosphoglycerate/phosphoglycerate mutase: BPGM (142018986).
9. 2-Phospho-D-glycerate <=> Phosphoenolpyruvate. 2-Phospho-D-glycerate <=> Phosphoenolpyruvate + H2O (R00658, EC 4.2.1.11). Catalysed by enolase 1/2/3: ENO3 (142005677), ENO2 (142007081), ENO1 (142025591); enolase 4: ENO4 (142015550).
10. Phosphoenolpyruvate => Pyruvate. ATP + Pyruvate <=> ADP + Phosphoenolpyruvate (R00200, EC 2.7.1.40). Catalysed by pyruvate kinase: PKM (142019930); pyruvate kinase isozymes R/L: PKLR (142003538).

Gluconeogenesis, oxaloacetate => fructose-6P (module M00003, complete in this genome):
1. Oxaloacetate => Phosphoenolpyruvate. GTP + Oxaloacetate <=> GDP + Phosphoenolpyruvate + CO2 (R00431, EC 4.1.1.32). Catalysed by phosphoenolpyruvate carboxykinase (GTP): PCK2 (142005115), PCK1 (142022152). Alternatively: ITP + Oxaloacetate <=> IDP + Phosphoenolpyruvate + CO2 (R00726, EC 4.1.1.32). Catalysed by phosphoenolpyruvate carboxykinase (GTP): PCK2, PCK1.
2. Phosphoenolpyruvate <=> 2-Phospho-D-glycerate. Reaction R00658 (ENO3, ENO2, ENO1, ENO4), as in step 9 of module M00001.
3. 2-Phospho-D-glycerate <=> 3-Phospho-D-glycerate. Reaction R01518 (PGAM2, PGAM1, BPGM), as in step 8 of module M00001.
4. 3-Phospho-D-glycerate <=> 3-Phospho-D-glyceroyl phosphate. Reaction R01512 (PGK1), as in step 7 of module M00001.
5. 3-Phospho-D-glyceroyl phosphate <=> D-Glyceraldehyde 3-phosphate. Reaction R01061 (GAPDH, 142003571), as in step 6 of module M00001.
6. D-Glyceraldehyde 3-phosphate <=> Glycerone phosphate. Reaction R01015 (TPI1), as in step 5 of module M00001.
7. Glycerone phosphate + D-Glyceraldehyde 3-phosphate <=> D-Fructose 1,6-bisphosphate. Reaction R01068 (ALDOB, ALDOC), as in step 4 of module M00001.
8. D-Fructose 1,6-bisphosphate => D-Fructose 6-phosphate. D-Fructose 1,6-bisphosphate + H2O <=> D-Fructose 6-phosphate + Orthophosphate (R00762, EC 3.1.3.11). Catalysed by fructose-1,6-bisphosphatase I: 142013568, 142013572.

Pyruvate oxidation, pyruvate => acetyl-CoA (module M00307, complete in this genome):
1. Pyruvate + Thiamin diphosphate => 2-(alpha-Hydroxyethyl)thiamine diphosphate. Pyruvate + Thiamin diphosphate <=> 2-(alpha-Hydroxyethyl)thiamine diphosphate + CO2 (R00014, EC 1.2.4.1). Catalysed by pyruvate dehydrogenase E1 component subunit alpha: PDHA1 (142012974); pyruvate dehydrogenase E1 component subunit beta: PDHB (142019067).
2. 2-(alpha-Hydroxyethyl)thiamine diphosphate + Enzyme N6-(lipoyl)lysine <=> [Dihydrolipoyllysine-residue acetyltransferase] S-acetyldihydrolipoyllysine + Thiamin diphosphate (R03270, EC 1.2.4.1). Catalysed by pyruvate dehydrogenase E1 component subunit alpha: PDHA1; pyruvate dehydrogenase E1 component subunit beta: PDHB.
3. [Dihydrolipoyllysine-residue acetyltransferase] S-acetyldihydrolipoyllysine <=> Acetyl-CoA + Enzyme N6-(dihydrolipoyl)lysine. Acetyl-CoA + Enzyme N6-(dihydrolipoyl)lysine <=> CoA + [Dihydrolipoyllysine-residue acetyltransferase] S-acetyldihydrolipoyllysine (R02569, EC 2.3.1.12). Catalysed by pyruvate dehydrogenase E2 component (dihydrolipoyllysine-residue acetyltransferase): DLAT (142001465).
- Alternative to steps 1-3: Pyruvate => Acetyl-CoA. Pyruvate + CoA + NAD+ <=> Acetyl-CoA + CO2 + NADH + H+ (R00209, EC 1.2.1.104). Catalysed by pyruvate dehydrogenase E1 component subunit alpha: PDHA1; pyruvate dehydrogenase E1 component subunit beta: PDHB; dihydrolipoyl dehydrogenase: DLD (142024396); pyruvate dehydrogenase E2 component (dihydrolipoyllysine-residue acetyltransferase): DLAT.
4. Enzyme N6-(dihydrolipoyl)lysine <=> Enzyme N6-(lipoyl)lysine. Enzyme N6-(dihydrolipoyl)lysine + NAD+ <=> Enzyme N6-(lipoyl)lysine + NADH + H+ (R07618, EC 1.8.1.4). Catalysed by dihydrolipoyl dehydrogenase: DLD.

Further reactions:
- alpha-D-Glucose <=> beta-D-Glucose (R01602, EC 5.1.3.3). Catalysed by aldose 1-epimerase: GALM (142010773).
- beta-D-Glucose => beta-D-Glucose 6-phosphate. ATP + beta-D-Glucose <=> ADP + beta-D-Glucose 6-phosphate (R01600, EC 2.7.1.1, 2.7.1.2). Catalysed by hexokinase: HK2, HK1, 142016089, 142021236; glucokinase: GCK.
- beta-D-Glucose <=> beta-D-Glucose 6-phosphate. beta-D-Glucose + ADP <=> beta-D-Glucose 6-phosphate + AMP (R09086, EC 2.7.1.147). Catalysed by ADP-dependent glucokinase: ADPGK.
- alpha-D-Glucose 6-phosphate => alpha-D-Glucose. alpha-D-Glucose 6-phosphate + H2O <=> alpha-D-Glucose + Orthophosphate (R01788, EC 3.1.3.9). Catalysed by glucose-6-phosphatase: 142002530, 142002816, 142002817, G6PC2 (142016621), G6PC3 (142024913).
- alpha-D-Glucose 6-phosphate <=> beta-D-Glucose 6-phosphate (R02739, EC 5.3.1.9). Catalysed by glucose-6-phosphate isomerase: GPI.
- alpha-D-Glucose 6-phosphate <=> beta-D-Fructose 6-phosphate (R02740, EC 5.3.1.9). Catalysed by glucose-6-phosphate isomerase: GPI.
- 3-Phospho-D-glyceroyl phosphate <=> 2,3-Bisphospho-D-glycerate (R01662, EC 5.4.2.4). Catalysed by bisphosphoglycerate/phosphoglycerate mutase: BPGM.
- 2,3-Bisphospho-D-glycerate <=> 3-Phospho-D-glycerate. 2,3-Bisphospho-D-glycerate + Protein histidine <=> 3-Phospho-D-glycerate + Protein N(tau)-phospho-L-histidine (R01516, EC 5.4.2.11). Catalysed by bisphosphoglycerate/phosphoglycerate mutase: BPGM.
- 2,3-Bisphospho-D-glycerate => 2-Phospho-D-glycerate. 2,3-Bisphospho-D-glycerate + H2O <=> 2-Phospho-D-glycerate + Orthophosphate (R09532, EC 3.1.3.80). Catalysed by multiple inositol-polyphosphate phosphatase / 2,3-bisphosphoglycerate 3-phosphatase: MINPP1 (142016127), 142016128.
- Acetate => Acetyl-CoA. ATP + Acetate + CoA <=> AMP + Diphosphate + Acetyl-CoA (R00235, EC 6.2.1.1). Catalysed by acetyl-CoA synthetase: 142010780, 142014351, ACSS2 (142022166).
- Acetaldehyde <=> Acetate. Acetaldehyde + NAD+ + H2O <=> Acetate + NADH + H+ (R00710, EC 1.2.1.3). Catalysed by aldehyde dehydrogenase (NAD+): ALDH2 (142022438), 142023023, ALDH16A1 (142025310); aldehyde dehydrogenase family 9 member A1: ALDH9A1 (142017851); aldehyde dehydrogenase family 7 member A1: ALDH7A1 (142013527).
- Acetaldehyde <=> Acetate. Acetaldehyde + NADP+ + H2O <=> Acetate + NADPH + H+ (R00711, EC 1.2.1.5). Catalysed by aldehyde dehydrogenase (NAD(P)+): 142014061, 142014893.
- (S)-Lactate <=> Pyruvate. (S)-Lactate + NAD+ <=> Pyruvate + NADH + H+ (R00703, EC 1.1.1.27). Catalysed by L-lactate dehydrogenase: 142014736, LDHB (142018655).
- Ethanol <=> Acetaldehyde. Ethanol + NADP+ <=> Acetaldehyde + NADPH + H+ (R00746, EC 1.1.1.2). Catalysed by alcohol dehydrogenase (NADP+): AKR1A1 (142017552).
- Ethanol <=> Acetaldehyde. Ethanol + NAD+ <=> Acetaldehyde + NADH + H+ (R00754, EC 1.1.1.1). Catalysed by S-(hydroxymethyl)glutathione dehydrogenase / alcohol dehydrogenase: 142012779; alcohol dehydrogenase 1/7: 142012776; alcohol dehydrogenase 4: 142012775.
- D-Glucose 1-phosphate <=> alpha-D-Glucose 6-phosphate (R00959, EC 5.4.2.2). Catalysed by phosphoglucomutase: PGM1 (142017523); phosphoglucomutase / phosphopentomutase: PGM2 (142012435).

Modules complete in this genome:
- Glycolysis, core module involving three-carbon compounds (M00002)
- Gluconeogenesis, oxaloacetate => fructose-6P (M00003)
- Glycolysis (Embden-Meyerhof pathway), glucose => pyruvate (M00001)
- Pyruvate oxidation, pyruvate => acetyl-CoA (M00307)
